GPR152: predicted functional interactions
Reactome functional interaction network. Organism: Homo sapiens.

GPR152 has a predicted functional interaction (classifier score) with CLEC1A (0.92), GAST (0.91), GPR151 (0.96).